Organism: Pyramidobacter piscolens CE91-St28, genome GCF_022846135.1 (Synergistota); 21 of 21 orthologous groups of one pathway present.

- RpsA, Ribosomal protein S1 (COG0539): MWL86_RS04465 (WP_244389337.1, 518 aa)
- RpsB, Ribosomal protein S2 (COG0052): MWL86_RS08760 (WP_009163808.1, 271 aa)
- RpsC, Ribosomal protein S3 (COG0092): MWL86_RS02985 (WP_009165419.1, 229 aa)
- RpsD, Ribosomal protein S4 or related protein (COG0522): MWL86_RS07930 (WP_154527691.1, 206 aa)
- RpsE, Ribosomal protein S5 (COG0098): MWL86_RS03040 (WP_009165408.1, 167 aa)
- RpsF, Ribosomal protein S6 (COG0360): MWL86_RS10000 (WP_009163939.1, 95 aa)
- RpsG, Ribosomal protein S7 (COG0049): MWL86_RS02935 (WP_009165706.1, 156 aa)
- RpsH, Ribosomal protein S8 (COG0096): MWL86_RS03025 (WP_009165411.1, 134 aa)
- RpsI, Ribosomal protein S9 (COG0103): MWL86_RS08985 (WP_244388455.1, 130 aa)
- RpsJ, Ribosomal protein S10 (COG0051): MWL86_RS02950 (WP_009165425.1, 101 aa)
- RpsK, Ribosomal protein S11 (COG0100): MWL86_RS03085 (WP_009165399.1, 127 aa)
- RpsL, Ribosomal protein S12 (COG0048): MWL86_RS02930 (WP_009165707.1, 123 aa)
- RpsM, Ribosomal protein S13 (COG0099): MWL86_RS03080 (WP_009165400.1, 126 aa)
- RpsN, Ribosomal protein S14 (COG0199): MWL86_RS03020 (WP_009165412.1, 61 aa)
- RpsO, Ribosomal protein S15P/S13E (COG0184): MWL86_RS06970 (WP_009163753.1, 88 aa)
- RpsP, Ribosomal protein S16 (COG0228): MWL86_RS05710 (WP_009163513.1, 88 aa)
- RpsQ, Ribosomal protein S17 (COG0186): MWL86_RS03000 (WP_009165416.1, 96 aa)
- RpsR, Ribosomal protein S18 (COG0238): MWL86_RS09990 (WP_009163941.1, 82 aa)
- RpsS, Ribosomal protein S19 (COG0185): MWL86_RS02975 (WP_050768901.1, 104 aa)
- RpsT, Ribosomal protein S20 (COG0268): MWL86_RS05150 (WP_009166223.1, 93 aa)
- RpsU, Ribosomal protein S21 (COG0828): MWL86_RS10060 (WP_009165205.1, 59 aa)

Pathway or system: Ribosome 30S subunit.
